One subsystem of EMBL GEMs Paenibacillus bovis BD3526, a genome-scale metabolic model of Paenibacillus bovis BD3526: 3 reactions and 2 genes.
The model file names no subsystems; reactions are grouped by the subsystem or pathway that their identifiers have in BiGG, VMH, KEGG or MetaCyc, so a group may be only a fragment of its pathway.

reaction | equation | compartment | EC | gene rule | PMID
D Fructose 1 phosphate D glyceraldehyde 3 phosphate lyase | D-Fructose 1-phosphate <=> Dihydroxyacetone phosphate + D-Glyceraldehyde | cytosol | 4.1.2.13 | WP_060531837.1 | -
L-rhamnose transport via proton symport | H+ [extracellular space] + L-Rhamnose [extracellular space] => H+ [cytosol] + L-Rhamnose [cytosol] | several | - | - | -
D sorbitol dehydrogenase  D fructose producing | NAD+ + D-Sorbitol => D-Fructose + H+ + NADH | cytosol | 1.1.1.15 | WP_060534224.1 | -

Genes: WP_060531837.1, WP_060534224.1

Subsystem: Fructose and mannose metabolism